Arginine and proline metabolism - Haliotis rubra (blacklip abalone)
KEGG pathway hrj00330
Organism: Haliotis rubra (blacklip abalone) (Eukaryotes > Animals > other Protostomes > Mollusks)
Projected from a reference pathway through KEGG orthologs, so not all of it need apply to this organism.
Class: Metabolism > Amino acid metabolism

[Proline metabolism (module M00972, complete in this genome)]
Step 1: L-Ornithine <=> L-Glutamate 5-semialdehyde. L-Ornithine + 2-Oxoglutarate <=> L-Glutamate 5-semialdehyde + L-Glutamate (R00667, EC 2.6.1.13). Catalysed by ornithine--oxo-acid transaminase: 124271064.
Step 2: L-Glutamate 5-semialdehyde <=> (S)-1-Pyrroline-5-carboxylate. L-Glutamate 5-semialdehyde <=> (S)-1-Pyrroline-5-carboxylate + H2O (R03314). Non-enzymatic.
Step 3: (S)-1-Pyrroline-5-carboxylate <=> L-Proline. L-Proline + NAD+ <=> (S)-1-Pyrroline-5-carboxylate + NADH + H+ (R01248, EC 1.5.1.2). Catalysed by pyrroline-5-carboxylate reductase: 124288465, 124288501. Alternatively: L-Proline + NADP+ <=> (S)-1-Pyrroline-5-carboxylate + NADPH + H+ (R01251, EC 1.5.1.2). Catalysed by pyrroline-5-carboxylate reductase: 124288465, 124288501.
Step 4: L-Proline => (S)-1-Pyrroline-5-carboxylate. L-Proline + Quinone <=> (S)-1-Pyrroline-5-carboxylate + Hydroquinone (R01253, EC 1.5.5.2). Catalysed by proline dehydrogenase: 124283035.

[Proline biosynthesis, glutamate => proline (module M00015, complete in this genome)]
Step 1: L-Glutamate => L-Glutamyl 5-phosphate. ATP + L-Glutamate <=> ADP + L-Glutamyl 5-phosphate (R00239, EC 2.7.2.11). Catalysed by delta-1-pyrroline-5-carboxylate synthetase: 124272626.
Step 2: L-Glutamyl 5-phosphate => L-Glutamate 5-semialdehyde. L-Glutamate 5-semialdehyde + Orthophosphate + NADP+ <=> L-Glutamyl 5-phosphate + NADPH + H+ (R03313, EC 1.2.1.41). Catalysed by delta-1-pyrroline-5-carboxylate synthetase: 124272626.
Step 3: L-Glutamate 5-semialdehyde <=> (S)-1-Pyrroline-5-carboxylate. L-Glutamate 5-semialdehyde <=> (S)-1-Pyrroline-5-carboxylate + H2O (R03314). Non-enzymatic.
Step 4: (S)-1-Pyrroline-5-carboxylate <=> L-Proline. Reaction R01251 (124288465, 124288501), as in step 3 of module M00972.

[Polyamine biosynthesis, arginine => ornithine => putrescine (module M00134, complete in this genome)]
Step 1: L-Arginine => L-Ornithine. L-Arginine + H2O <=> L-Ornithine + Urea (R00551, EC 3.5.3.1). Catalysed by arginase: 124280061.
Step 2: L-Ornithine => Putrescine. L-Ornithine <=> Putrescine + CO2 (R00670, EC 4.1.1.17). Catalysed by ornithine decarboxylase: 124255962, 124256732, 124271017, 124259808, 124275157, 124275159, 124275161.

[GABA biosynthesis, eukaryotes, putrescine => GABA (module M00135, complete in this genome)]
Step 1: Putrescine => N-Acetylputrescine. Reaction R01156. No gene is listed for this step.
Step 2: N-Acetylputrescine => N4-Acetylaminobutanal. N-Acetylputrescine + H2O + Oxygen <=> N4-Acetylaminobutanal + Ammonia + Hydrogen peroxide (R04025, EC 1.4.3.4). Catalysed by monoamine oxidase: 124277133, 124288115, 124253219, 124256345, 124256349, 124269312, 124269338, 124269339, 124270337, 124283389.
Step 3: N4-Acetylaminobutanal => 4-Acetamidobutanoate. N4-Acetylaminobutanal + NAD+ + H2O <=> 4-Acetamidobutanoate + NADH + H+ (R05050, EC 1.2.1.3). Catalysed by aldehyde dehydrogenase (NAD+): 124253059, 124288952, 124266422, 124267498, 124262282; aldehyde dehydrogenase family 9 member A1: 124264878; aldehyde dehydrogenase family 7 member A1: 124268093.
Step 4: 4-Acetamidobutanoate => 4-Aminobutanoate. Reaction R01987. No gene is listed for this step.

[Polyamine biosynthesis, arginine => agmatine => putrescine => spermidine (module M00133, partly present)]
Step 1: L-Arginine => Agmatine. Reaction R00566. No gene is listed for this step.
Step 2: Agmatine => Putrescine. Reaction R01157. No gene is listed for this step.
Step 3: New starting compound: S-Adenosyl-L-methionine => S-Adenosylmethioninamine. S-Adenosyl-L-methionine + H+ <=> S-Adenosylmethioninamine + CO2 (R00178, EC 4.1.1.50). Catalysed by S-adenosylmethionine decarboxylase: 124263317.
Step 4: S-Adenosylmethioninamine + Putrescine => Spermidine. S-Adenosylmethioninamine + Putrescine <=> 5'-Methylthioadenosine + Spermidine (R01920, EC 2.5.1.16). Catalysed by spermidine synthase: 124267902, 124257155, 124283729.

[Further reactions]
  L-Glutamate 5-semialdehyde => L-Glutamate. L-Glutamate 5-semialdehyde + NADP+ + H2O <=> L-Glutamate + NADPH + H+ (R13148, EC 1.2.1.88). Catalysed by 1-pyrroline-5-carboxylate dehydrogenase: 124271867.
  L-Arginine => L-Arginine phosphate. ATP + L-Arginine <=> ADP + L-Arginine phosphate (R00554, EC 2.7.3.3). Catalysed by arginine kinase: 124290075, 124290083, 124290084, 124290085.
  L-Arginine => N(omega)-Hydroxyarginine. L-Arginine + Oxygen + NADPH + H+ <=> N(omega)-Hydroxyarginine + NADP+ + H2O (R00558, EC 1.14.13.39). Catalysed by nitric-oxide synthase, brain: 124275692, 124278491, 124254027, 124254028.
  N(omega)-Hydroxyarginine => Nitric oxide. NADPH + 2 N(omega)-Hydroxyarginine + 2 Oxygen + H+ <=> NADP+ + 2 Nitric oxide + 2 L-Citrulline + 2 H2O (R00111, EC 1.14.13.39). Catalysed by nitric-oxide synthase, brain: 124275692, 124278491, 124254027, 124254028.
  4-Guanidinobutanamide => 4-Guanidinobutanoate. 4-Guanidinobutanamide + H2O <=> 4-Guanidinobutanoate + Ammonia (R03180, EC 3.5.1.4). Catalysed by amidase: 124276568, 124264852, 124270217, 124270219, 124258659.
  4-Guanidinobutanoate <=> 4-Aminobutanoate. 4-Guanidinobutanoate + H2O <=> 4-Aminobutanoate + Urea (R01990, EC 3.5.3.7). Catalysed by taurocyamine/4-guanidinobutanoate/3-guanidinopropanoate hydrolase: 124258984, 124259003, 124262784.
  4-Aminobutanoate => Homocarnosine. Homocarnosine + H2O <=> 4-Aminobutanoate + L-Histidine (R01992, EC 3.4.13.18). Catalysed by cytosolic nonspecific dipeptidase: 124288318.
  L-Arginine <=> Octopine. Octopine + NAD+ + H2O <=> L-Arginine + Pyruvate + NADH + H+ (R00562, EC 1.5.1.11). Catalysed by D-octopine dehydrogenase: 124275434, 124275497, 124279633, 124269418, 124285795, 124285908, 124275436.
  Putrescine => 4-Aminobutyraldehyde. Putrescine + Oxygen + H2O <=> 4-Aminobutyraldehyde + Ammonia + Hydrogen peroxide (R01151, EC 1.4.3.22). Catalysed by diamine oxidase: 124253577, 124288962, 124288964, 124289009, 124290976, 124290998, 124255670, 124261729, 124262034, 124262226.
  4-Aminobutyraldehyde => 4-Aminobutanoate. 4-Aminobutyraldehyde + NADP+ + H2O <=> 4-Aminobutanoate + NADPH + H+ (R01986, EC 1.2.1.3). Catalysed by aldehyde dehydrogenase (NAD+): 124253059, 124288952, 124266422, 124267498, 124262282; aldehyde dehydrogenase family 9 member A1: 124264878; aldehyde dehydrogenase family 7 member A1: 124268093.
  4-Aminobutyraldehyde => 4-Aminobutanoate. 4-Aminobutyraldehyde + NAD+ + H2O <=> 4-Aminobutanoate + NADH + H+ (R02549, EC 1.2.1.3). Catalysed by aldehyde dehydrogenase (NAD+): 124253059, 124288952, 124266422, 124267498, 124262282; aldehyde dehydrogenase family 9 member A1: 124264878; aldehyde dehydrogenase family 7 member A1: 124268093.
  Putrescine => N-Acetylputrescine. Acetyl-CoA + Putrescine <=> CoA + N-Acetylputrescine (R01154, EC 2.3.1.57). Catalysed by diamine N-acetyltransferase: 124281583, 124259163, 124283995, 124285632.
  Spermidine => 4-Aminobutyraldehyde. Spermidine + Oxygen + H2O <=> 1,3-Diaminopropane + 4-Aminobutyraldehyde + Hydrogen peroxide (R01914, EC 1.5.3.14). Catalysed by polyamine oxidase: 124253991, 124282712, 124259118, 124284029, 124284052, 124284053.
  Spermine => Spermidine. Spermine + Oxygen + H2O <=> Spermidine + 3-Aminopropanal + Hydrogen peroxide (R09076, EC 1.5.3.16, 1.5.3.17). Catalysed by spermine oxidase: 124259063, 124279507; polyamine oxidase: 124253991, 124282712, 124259118, 124284029, 124284052, 124284053; polyamine oxidase: 124281237.
  Spermidine => Putrescine. Spermidine + Oxygen + H2O <=> Putrescine + 3-Aminopropanal + Hydrogen peroxide (R09077, EC 1.5.3.17). Catalysed by polyamine oxidase: 124281237.
  L-Glutamate 5-semialdehyde => L-Glutamate. L-Glutamate 5-semialdehyde + NAD+ + H2O <=> L-Glutamate + NADH + H+ (R00245, EC 1.2.1.88). Catalysed by 1-pyrroline-5-carboxylate dehydrogenase: 124271867.
  (S)-1-Pyrroline-5-carboxylate => L-Glutamate. (S)-1-Pyrroline-5-carboxylate + NAD+ + 2 H2O <=> L-Glutamate + NADH + H+ (R00707, EC 1.2.1.88). Catalysed by 1-pyrroline-5-carboxylate dehydrogenase: 124271867.
  L-Proline => Hydroxyproline. L-Proline + 2-Oxoglutarate + Oxygen <=> Hydroxyproline + Succinate + CO2 (R01252, EC 1.14.11.2). Catalysed by prolyl 4-hydroxylase: 124253322, 124277421, 124253498, 124253537, 124277962.
  Hydroxyproline => L-1-Pyrroline-3-hydroxy-5-carboxylate. Hydroxyproline + Quinone <=> L-1-Pyrroline-3-hydroxy-5-carboxylate + Hydroquinone (R03295, EC 1.5.5.3). Catalysed by hydroxyproline dehydrogenase: 124278048.
  L-1-Pyrroline-3-hydroxy-5-carboxylate => Hydroxyproline. Hydroxyproline + NAD+ <=> L-1-Pyrroline-3-hydroxy-5-carboxylate + NADH + H+ (R03291, EC 1.5.1.2). Catalysed by pyrroline-5-carboxylate reductase: 124288465, 124288501.
  L-1-Pyrroline-3-hydroxy-5-carboxylate => Hydroxyproline. Hydroxyproline + NADP+ <=> L-1-Pyrroline-3-hydroxy-5-carboxylate + NADPH + H+ (R03293, EC 1.5.1.2). Catalysed by pyrroline-5-carboxylate reductase: 124288465, 124288501.
  L-4-Hydroxyglutamate semialdehyde => L-erythro-4-Hydroxyglutamate. L-erythro-4-Hydroxyglutamate + NADH + H+ <=> L-4-Hydroxyglutamate semialdehyde + NAD+ + H2O (R05051, EC 1.2.1.88). Catalysed by 1-pyrroline-5-carboxylate dehydrogenase: 124271867.
  L-erythro-4-Hydroxyglutamate => (4R)-4-Hydroxy-2-oxoglutarate. L-erythro-4-Hydroxyglutamate + 2-Oxoglutarate <=> (4R)-4-Hydroxy-2-oxoglutarate + L-Glutamate (R05052, EC 2.6.1.1). Catalysed by aspartate aminotransferase, cytoplasmic: 124267285; aspartate aminotransferase, mitochondrial: 124290145.
  (4R)-4-Hydroxy-2-oxoglutarate => Glyoxylate + Pyruvate. (4R)-4-Hydroxy-2-oxoglutarate <=> Pyruvate + Glyoxylate (R00471, EC 4.1.3.16). Catalysed by 4-hydroxy-2-oxoglutarate aldolase: 124264316.
  L-1-Pyrroline-3-hydroxy-5-carboxylate => L-erythro-4-Hydroxyglutamate. L-1-Pyrroline-3-hydroxy-5-carboxylate + NAD+ + 2 H2O <=> L-erythro-4-Hydroxyglutamate + NADH + H+ (R04444, EC 1.2.1.88). Catalysed by 1-pyrroline-5-carboxylate dehydrogenase: 124271867.
  L-1-Pyrroline-3-hydroxy-5-carboxylate => L-erythro-4-Hydroxyglutamate. L-1-Pyrroline-3-hydroxy-5-carboxylate + NADP+ + 2 H2O <=> L-erythro-4-Hydroxyglutamate + NADPH + H+ (R04445, EC 1.2.1.88). Catalysed by 1-pyrroline-5-carboxylate dehydrogenase: 124271867.
  D-Proline => 1-Pyrroline-2-carboxylate. D-Proline + Oxygen <=> 1-Pyrroline-2-carboxylate + Hydrogen peroxide (R02894, EC 1.4.3.3). Catalysed by D-amino-acid oxidase: 124270537, 124270563, 124270572.
  Peptide => L-Proline. Peptide + H2O <=> L-Proline + Peptide (R00135, EC 3.4.11.5). Catalysed by cytosol aminopeptidase: 124272632.
  trans-3-Hydroxy-L-proline => 1-Pyrroline-2-carboxylate. trans-3-Hydroxy-L-proline <=> 1-Pyrroline-2-carboxylate + H2O (R04374, EC 4.2.1.77). Catalysed by trans-L-3-hydroxyproline dehydratase: 124260739.

[Modules complete in this genome]
  Polyamine biosynthesis, arginine => ornithine => putrescine (M00134)
  GABA biosynthesis, eukaryotes, putrescine => GABA (M00135)
  Proline biosynthesis, glutamate => proline (M00015)
  Proline degradation, proline => glutamate (M00970)
  Proline metabolism (M00972)
